A KEGG organism pathway
Organism: Postia placenta (Eukaryotes > Fungi > Basidiomycetes > Agaricomycetes)
Projected from a reference pathway through KEGG orthologs, so not all of it need apply to this organism.
Only part of this genome's gene assignments is listed here.

Genes:
  POSPLDRAFT_102785: predicted protein [K01191; EC 3.2.1.24]
  POSPLDRAFT_114395: hypothetical protein [K01192; EC 3.2.1.25]
  POSPLDRAFT_128099: hypothetical protein [K01192; EC 3.2.1.25]
  POSPLDRAFT_52869: hypothetical protein [K01192; EC 3.2.1.25]
  POSPLDRAFT_57564: hypothetical protein [K01192; EC 3.2.1.25]
  POSPLDRAFT_126706: hypothetical protein [K01227; EC 3.2.1.96]
  POSPLDRAFT_106181: predicted protein [K12373; EC 3.2.1.52]
  POSPLDRAFT_134894: N-acetylhexosaminidase [K12373; EC 3.2.1.52]
  POSPLDRAFT_134907: N-acetylhexosaminidase [K12373; EC 3.2.1.52]
  POSPLDRAFT_135046: hypothetical protein [K12373; EC 3.2.1.52]
  POSPLDRAFT_61331: N-acetylhexosaminidase [K12373; EC 3.2.1.52]
  POSPLDRAFT_105952: predicted protein [K15923; EC 3.2.1.51]
  POSPLDRAFT_94709: predicted protein [K15923; EC 3.2.1.51]

The pathway described above: Other glycan degradation - Postia placenta
KEGG pathway ppl00511
Class: Metabolism > Glycan biosynthesis and metabolism
